Escherichia coli RHBSTW-00353

Carbohydrate-active enzymes of this genome, by CAZy family (locus or protein name [GenBank protein]).
Taxonomy ID: 562
Lineage: cellular organisms; Bacteria; Pseudomonadati; Pseudomonadota; Gammaproteobacteria; Enterobacterales; Enterobacteriaceae; Escherichia
Glycoside Hydrolases (GH) in 18 proteins; GlycosylTransferases (GT) in 5 proteins

GH2
  HV172_03400 (UidA) [QLO07633.1]
  HV172_11485 (LacZ) [QLO09054.1]
  HV172_20395 (EbgA) [QLO10651.1]
GH24
  HV172_05030 (RrrD) [QLO07906.1]
  HV172_10400 (RrrD) [QLO08854.1]
  HV172_03730 [QLO07691.1]
  HV172_01940 [QLO07361.1]
  HV172_25725 [QLO11617.1]
  HV172_04085 [QLO07750.1]
  HV172_05770 [QLO08033.1]
GH31
  HV172_16205 (YihQ) [QLO09883.1]
  HV172_17385 (YicI) [QLO10090.1]
GH63
  HV172_20375 (YgjK) [QLO10647.1]
GH127
  HV172_17810 [QLO10169.1]
GH154
  HV172_24355 [QLO11363.1]
GH186
  HV172_07170 (MdoG) [QLO11723.1]
  HV172_04780 (OpgD) [QLO07867.1]
GHnc
  HV172_06935 (YceG) [QLO08242.1]
GT119
  HV172_09950 (MrdB) [QLO08773.1]
  HV172_12755 (FtsW) [QLO09274.1]
GT120
  HV172_16645 (WzyE) [QLO09960.1]
GT121
  HV172_17585 [QLO10128.1]
GT122
  HV172_00575 (WzY) [QLO07137.1]